Organism: Homo sapiens

Predicted complexes listed under this subunit:
1. [this subunit], KCTD18 [hu.MAP2]
2. CCDC66, [this subunit], KCTD18 [hu.MAP3]
3. LRPAP1, LRP2, [this subunit], LRP8 [hu.MAP3]
4. MMP14, CAV1, [this subunit] [CFinder, Compleat]
5. CCDC66, HOXD4, [this subunit], KCTD18 [hu.MAP3]
6. LRP4, LRPAP1, LRP2, [this subunit], LRP8 [hu.MAP3]
7. LRPAP1, VLDLR, LRP2, [this subunit], LRP8 [hu.MAP3]
8. C1QA, C1QB, C1QC, [this subunit] [CFinder, Compleat]
9. PLAU, PLAT, SERPINE1, [this subunit] [CFinder, Compleat]
10. LRPAP1, VLDLR, LRP2, [this subunit], LRP8, LRP1B [hu.MAP3]
11. LRPAP1, VLDLR, LRP2, [this subunit], LRP8, ZNF224, LRP1B [hu.MAP3]
12. ELANE, PRTN3, SERPINB1, [this subunit], IQCN [Compleat, NetworkBlast]
13. C1R, C1QA, C1QB, C1QC, SERPING1, C1S, [this subunit] [CFinder, Compleat]
14. A2M, [this subunit], STMN2, PAIP2, CACYBP, SH3GLB1 [Compleat, NetworkBlast]
15. [this subunit], CPAMD8, STMN2, PAIP2, CACYBP, SH3GLB1 [Compleat, NetworkBlast]
16. LRP4, LDLR, LRPAP1, FBN1, GDF10, VLDLR, LRP2, [this subunit], LRP8, ZFP41, ST8SIA2, LRP1B [hu.MAP3]

Subunit: LRP1